One subsystem of 1234680.3 (emmamglass/ProbioticsAndWomensHealth), a genome-scale metabolic model of Streptococcus rubneri: 8 reactions and 12 genes.
The model file names no subsystems; reactions are grouped by the subsystem or pathway that their identifiers have in BiGG, VMH, KEGG or MetaCyc, so a group may be only a fragment of its pathway.
Gene identifiers with a prefix, such as scf:Spaf_1321, appear to be sequence matches in KEGG and can belong to other species.

1. Digalactosyl-diacylglycerol galactohydrolase, EC 3.2.1.22
   2,3-Di-O-acyl-1-O-(6-O-alpha-D-galactosyl-beta-D-galactosyl)-D- glycerol + H2O ⇌ MGDG + alpha-D-Galactose  (cytosol)
   Genes: scf:Spaf_1321 or scp:HMPREF0833_10744

2. Phosphatidylglycerol:Membrane-Derived-Oligosaccharide-D-Glucose Glycerophosphotransferase, EC 2.7.8.20
   Phosphatidylglycerol + Diglucosyl-diacylglycerol ⇌ Glycerophosphoglycoglycerolipid + 1,2-Diacyl-sn-glycerol  (cytosol)
   Genes: sip:N597_05370 or orn:DV701_17895

3. ATP:1,2-diacylglycerol 3-phosphotransferase, EC 2.7.1.107
   1,2-Diacyl-sn-glycerol + ATP ⇌ 1,2-diacyl-sn-glycerol 3-phosphate + ADP + H+  (cytosol)
   Genes: ski:D7D50_07105 or apr:Apre_0330

4. UDPglucose:1,2-diacylglycerol 3-D-glucosyltransferase, EC 2.4.1.157, 2.4.1.336
   UDP-glucose + 1,2-Diacyl-sn-glycerol ⇌ Glcbeta1->3acyl2Gro + UDP  (cytosol)
   Genes: stri:C7M71_001420

5. Acyl-Coa:1,2-Diacyl-Sn-Glycerol O-Acyltransferase, EC 2.3.1.20
   Triglyceride + CoA ⇌ Acyl-CoA + 1,2-Diacyl-sn-glycerol  (cytosol)
   Genes: cgy:CGLY_07310 or kal:KALB_8326

6. Glycerol:Nad+ 2-Oxidoreductase, EC 1.1.1.6
   Glycerol + NAD ⇌ Glycerone + NADH + H+  (cytosol)
   Genes: stra:ATM98_08265

7. ATP:glycerol 3-phosphotransferase, EC 2.7.1.30
   ATP + Glycerol ⇌ ADP + H+ + Glycerol-3-phosphate  (cytosol)
   Genes: scp:HMPREF0833_10381

8. Sn-Glycerol-3-Phosphate Phosphohydrolase, EC 3.1.3.21
   Glycerol-3-phosphate + H2O → Glycerol + Phosphate  (cytosol)
   Genes: vig:BKP57_15180

Genes: stra:ATM98_08265, scf:Spaf_1321, scp:HMPREF0833_10744, ski:D7D50_07105, apr:Apre_0330, sip:N597_05370, orn:DV701_17895, stri:C7M71_001420, scp:HMPREF0833_10381, cgy:CGLY_07310, kal:KALB_8326, vig:BKP57_15180

Subsystem: Glycerolipid metabolism